Organism: Komagataeibacter xylinus. Proteins placed by automatic annotation (unreviewed entries).

Sub-pathway: pyridoxal 5'-phosphate from pyridoxine 5'-phosphate
Step 1 of 1: pyridoxal 5'-phosphate synthase (EC 1.4.3.5). Genes: pdxH (CFR75_03520, A0A318PS88)
  pyridoxine 5'-phosphate + O2 = pyridoxal 5'-phosphate + H2O2 [RHEA:15149]
  pyridoxamine 5'-phosphate + O2 + H2O = pyridoxal 5'-phosphate + H2O2 + NH4(+) [RHEA:15817]

Pathway: pyridoxal 5'-phosphate salvage (cofactor metabolism) in Komagataeibacter xylinus.
